Lipopolysaccharide biosynthesis in Eilatimonas milleporae

Class: Bacterial outer membrane biogenesis. Proteins placed by automatic annotation (unreviewed entries).

Member: 3-deoxy-8-phosphooctulonate synthase (EC 2.5.1.55). Genes: kdsA (BXY39_0968, A0A3M0CSG1)
  D-arabinose 5-phosphate + phosphoenolpyruvate + H2O = 3-deoxy-alpha-D-manno-2-octulosonate-8-phosphate + phosphate [RHEA:14053]
